Acarbose and validamycin biosynthesis - Candidatus Bathyarchaeota archaeon BA2
KEGG pathway barb00525
Organism: Candidatus Bathyarchaeota archaeon BA2 (Prokaryotes > Archaea > Bathyarchaeota > unclassified Bathyarchaeota)
Projected from a reference pathway through KEGG orthologs, so not all of it need apply to this organism.
Class: Metabolism > Biosynthesis of other secondary metabolites

Reactions:
  D-Glucose 1-phosphate => dTDP-glucose. dTTP + D-Glucose 1-phosphate <=> Diphosphate + dTDP-glucose (R02328, EC 2.7.7.24). Catalysed by UDP-N-acetylglucosamine diphosphorylase / glucose-1-phosphate thymidylyltransferase / UDP-N-acetylgalactosamine diphosphorylase / glucosamine-1-phosphate N-acetyltransferase / galactosamine-1-phosphate N-acetyltransferase: glmU_3 (AOA66_1497).
  dTDP-glucose => dTDP-4-oxo-6-deoxy-D-glucose. dTDP-glucose <=> dTDP-4-oxo-6-deoxy-D-glucose + H2O (R06513, EC 4.2.1.46). Catalysed by dTDP-glucose 4,6-dehydratase: AOA66_1318.

Compounds on the reference map, across all species:
D-Glucose 1-phosphate; dTDP-glucose; dTDP-4-amino-4,6-dideoxy-D-glucose; Acarbose; dTDP-4-oxo-6-deoxy-D-glucose; Validamycin A; 2-epi-5-epi-Valiolone; 2-epi-5-epi-Valiolone 7-phosphate; 5-epi-Valiolone 7-phosphate; 5-epi-Valiolone; 2-Keto-5-epi-valiolone; Valienone; Valienone 7-phosphate; Salbostatin; Cetoniacytone A; Validoxylamine A; alpha-D-Sedoheptulopyranose 7-phosphate; Acarbose 7IV-phosphate; 5-epi-Valiolol 7-phosphate; 1-epi-Valienol 7-phosphate; 1,7-Diphospho-1-epi-valienol; NDP-1-epi-valienol 7-phosphate; dTDP-acarviose-7-phosphate; 1-epi-Valienol 1-phosphate; NDP-1-epi-valienol; Salbostatin 6'-phosphate; Validamine 7-phosphate; Validone 7-phosphate; Validoxylamine A 7'-phosphate; 2-Amino-5-epi-valiolone; 2-Aminovalienone; Cetoniacytone B; Validamycin B; Valienol 1-phosphate; GDP-valienol; Valienol 7-phosphate

Related pathways:
  Pentose phosphate pathway; Amino sugar and nucleotide sugar metabolism
